# Folate transport and metabolism - Prevotella multiformis
KEGG pathway pmuf04981
Organism: Prevotella multiformis (Prokaryotes > Bacteria > Bacteroidota > Prevotella)
Projected from a reference pathway through KEGG orthologs, so not all of it need apply to this organism.
Only part of this genome's gene assignments is listed here.
Class: Organismal Systems > Digestive system

Genes
- J4864_06770: dihydrofolate reductase [K00287; EC 1.5.1.3]
- J4864_06775: thymidylate synthase [K00560; EC 2.1.1.45]
- J4864_02035: serine hydroxymethyltransferase [K00600; EC 2.1.2.1]
- J4864_01265: 5-formyltetrahydrofolate cyclo-ligase [K01934; EC 6.3.3.2]
